Organism: Coffea canephora
Source: MapMan bin assignment (PLAZA 5.0)

Genes assigned to this bin (2):
- Cc03_g08080
- Cc09_g00940

MapMan bin: Lipid metabolism > lipid degradation > sphingolipid degradation > ceramidase activities > alkaline ceramidase (ACER)
Identifier: 5.7.5.2.2
Parent bin: Lipid metabolism > lipid degradation > sphingolipid degradation > ceramidase activities
